Path2Models BMID000000140310: Aminoacyl-tRNA biosynthesis
Organism: Herpetosiphon aurantiacus (strain ATCC 23779 / DSM 785)
27 reactions and 57 genes.
The model assigns no subsystems; reactions are grouped by the KEGG pathway of their KEGG reaction, so a group may be only a fragment of its pathway. Arrows are two-way because the pipeline did not curate directions.

1. selenophosphate:L-seryl-tRNASec selenium transferase (MNXR55909_i), EC 2.9.1.1
   H(+) + phosphate + L-selenocysteinyl-tRNA(Sec) ⇌ selenophosphate + L-seryl-tRNA(Sec)  (intracellular)
   Genes: Haur_2965 or MetaCyc_GHYA_2997_MONOMER
   KEGG R08219

2. L-serine:tRNASec ligase (AMP-forming) (MNXR60695_i), EC 6.1.1.11
   H(+) + ATP + L-serine + tRNA(Sec) ⇌ diphosphate(3-) + AMP + L-seryl-tRNA(Sec)  (intracellular)
   Genes: Haur_4342 or MetaCyc_GHYA_4395_MONOMER
   KEGG R08218

3. L-glutamate:tRNA(Glu) ligase (AMP-forming) (MNXR48752_i), EC 6.1.1.17, 6.1.1.24
   ATP + L-glutamate + tRNA(Glu) ⇌ diphosphate(3-) + AMP + L-glutamyl-tRNA(Glu)  (intracellular)
   Genes: Haur_0757 or MetaCyc_GHYA_769_MONOMER
   KEGG R05578

4. Glu-tRNA(Gln):L-glutamine amido-ligase(ADP-forming) (MNXR59559_i), EC 6.3.5.7
   H2O + ATP + L-glutamine zwitterion + L-glutamyl-tRNA(Glu) ⇌ 2 H(+) + ADP + L-glutamate + Gln-tRNA(Gln) + phosphate  (intracellular)
   Genes: Haur_0097 or Haur_2561 or Haur_3985 or MetaCyc_GHYA_98_MONOMER or MetaCyc_GHYA_2589_MONOMER
   KEGG R03905

5. L-Glutamine:tRNA(Gln) ligase (AMP-forming) (MNXR35885_i), EC 6.1.1.18
   H(+) + diphosphate(3-) + AMP + Gln-tRNA(Gln) ⇌ ATP + L-glutamine zwitterion + tRNA(Gln)  (intracellular)
   KEGG R03652

6. Asp-tRNA(Asn):L-glutamine amido-ligase (ADP-forming) (MNXR36000_i), EC 6.3.5.6
   H2O + ATP + L-glutamine zwitterion + L-aspartyl-tRNA(Asn) ⇌ 2 H(+) + ADP + L-glutamate + Asn-tRNA(Asn) + phosphate  (intracellular)
   Genes: Haur_0097 or Haur_2561 or Haur_3985 or MetaCyc_GHYA_98_MONOMER or MetaCyc_GHYA_2589_MONOMER
   KEGG R04212

7. L-Asparagine:tRNA(Asn) ligase (AMP-forming) (MNXR48605_i), EC 6.1.1.22
   H(+) + diphosphate(3-) + AMP + Asn-tRNA(Asn) ⇌ L-asparagine zwitterion + ATP + tRNA(Asn)  (intracellular)
   Genes: Haur_2363 or MetaCyc_GHYA_2391_MONOMER
   KEGG R03648

8. L-Aspartate:tRNAAsp ligase (AMP-forming) (MNXR48604_i), EC 6.1.1.-, 6.1.1.23
   ATP + L-aspartate(1-) + tRNA(Asn) ⇌ diphosphate(3-) + AMP + L-aspartyl-tRNA(Asn)  (intracellular)
   Genes: MetaCyc_GHYA_2391_MONOMER
   KEGG R03647

9. L-Aspartate:tRNA(Asp) ligase (AMP-forming) (MNXR55086_i), EC 6.1.1.12, 6.1.1.23
   ATP + L-aspartate(1-) + tRNA(Asp) ⇌ diphosphate(3-) + AMP + L-aspartyl-tRNA(Asn)  (intracellular)
   Genes: Haur_1411 or MetaCyc_GHYA_1433_MONOMER
   KEGG R05577

10. L-Isoleucine:tRNA(Ile) ligase (AMP-forming) (MNXR48610_i), EC 6.1.1.5
   H(+) + diphosphate(3-) + AMP + L-isoleucyl-tRNA(Ile) ⇌ L-isoleucine zwitterion + ATP + tRNA(Ile)  (intracellular)
   Genes: Haur_2971 or MetaCyc_GHYA_3003_MONOMER
   KEGG R03656

11. L-Histidine:tRNA(His) ligase (AMP-forming) (MNXR48609_i), EC 6.1.1.21
   H(+) + diphosphate(3-) + AMP + L-histidyl-tRNA(His) ⇌ L-histidine zwitterion + ATP + tRNA(His)  (intracellular)
   Genes: Haur_2246 or Haur_3835 or MetaCyc_GHYA_2274_MONOMER or MetaCyc_GHYA_3878_MONOMER
   KEGG R03655

12. L-Phenylalanine:tRNA(Ala) ligase (AMP-forming) (MNXR48614_i), EC 6.1.1.20
   H(+) + diphosphate(3-) + AMP + L-phenylalanyl-tRNA(Phe) ⇌ ATP + tRNA(Phe) + L-phenylalanine  (intracellular)
   Genes: Haur_3836 or Haur_4633 or MetaCyc_GHYA_3879_MONOMER or MetaCyc_GHYA_4690_MONOMER
   KEGG R03660

13. L-Arginine:tRNA(Arg) ligase (AMP-forming) (MNXR48603_i), EC 6.1.1.19
   2 H(+) + diphosphate(3-) + AMP + Arg-tRNA(Arg) ⇌ ATP + L-argininium(1+) + tRNA(Arg)  (intracellular)
   Genes: Haur_4133 or Haur_4135 or MetaCyc_GHYA_4179_MONOMER or MetaCyc_GHYA_4181_MONOMER
   KEGG R03646

14. L-Cysteine:tRNA(Cys) ligase (AMP-forming) (MNXR55176_i), EC 6.1.1.16
   H(+) + ATP + L-cysteine zwitterion + tRNA(Cys) ⇌ diphosphate(3-) + AMP + L-cysteinyl-tRNA(Cys)  (intracellular)
   Genes: Haur_3108 or MetaCyc_GHYA_3140_MONOMER or MetaCyc_GHYA_4310_MONOMER
   KEGG R03650

15. glycine:tRNA(Gly) ligase (AMP-forming) (MNXR48608_i), EC 6.1.1.14
   H(+) + diphosphate(3-) + AMP + glycyl-tRNA(Gly) ⇌ glycine + ATP + tRNA(Gly)  (intracellular)
   Genes: Haur_4697 or MetaCyc_GHYA_4754_MONOMER
   KEGG R03654

16. L-Serine:tRNA(Ser) ligase (AMP-forming) (MNXR48615_i), EC 6.1.1.11
   H(+) + diphosphate(3-) + AMP + L-seryl-tRNA(Ser) ⇌ ATP + L-serine + tRNA(Ser)  (intracellular)
   Genes: Haur_4342 or MetaCyc_GHYA_4395_MONOMER
   KEGG R03662

17. L-Methionine:tRNAMet ligase (AMP-forming) (MNXR48613_i), EC 6.1.1.10
   H(+) + diphosphate(3-) + AMP + Met-tRNA(Met) ⇌ ATP + L-methionine zwitterion + tRNA(Met)  (intracellular)
   Genes: Haur_2785 or MetaCyc_GHYA_2816_MONOMER
   KEGG R03659

18. L-Valine:tRNAVal ligase (AMP-forming) (MNXR50045_i), EC 6.1.1.9
   H(+) + diphosphate(3-) + AMP + L-valyl-tRNA(Val) ⇌ L-valine zwitterion + ATP + tRNA(Val)  (intracellular)
   Genes: Haur_2855 or MetaCyc_GHYA_2886_MONOMER
   KEGG R03665

19. L-Alanine:tRNA(Ala) ligase (AMP-forming) (MNXR39686_i), EC 6.1.1.7
   H(+) + diphosphate(3-) + AMP + Ala-tRNA(Ala) ⇌ ATP + L-alanine zwitterion + tRNA(Ala)  (intracellular)
   Genes: Haur_3635 or MetaCyc_GHYA_3674_MONOMER
   KEGG R03038

20. L-Lysine:tRNALys ligase (AMP-forming) (MNXR55679_i), EC 6.1.1.6
   H(+) + ATP + L-lysinium(1+) + MNXM95609 ⇌ diphosphate(3-) + AMP + L-lysyl-tRNA(Lys)  (intracellular)
   Genes: Haur_1675 or MetaCyc_GHYA_1699_MONOMER
   KEGG R03658

21. L-Leucine:tRNA(Leu) ligase (AMP-forming) (MNXR48611_i), EC 6.1.1.4
   H(+) + diphosphate(3-) + AMP + Leu-tRNA(Leu) ⇌ L-leucine zwitterion + ATP + tRNA(Leu)  (intracellular)
   Genes: Haur_4419 or MetaCyc_GHYA_4474_MONOMER
   KEGG R03657

22. L-Threonine:tRNA(Thr) ligase (AMP-forming) (MNXR48616_i), EC 6.1.1.3
   H(+) + diphosphate(3-) + AMP + L-threonyl-tRNA(Thr) ⇌ L-threonine zwitterion + ATP + tRNA(Thr)  (intracellular)
   Genes: Haur_2850 or MetaCyc_GHYA_4689_MONOMER or MetaCyc_GHYA_2881_MONOMER
   KEGG R03663

23. L-Tryptophan -tRNA(Trp) ligase (AMP-forming) (MNXR48617_i), EC 6.1.1.2
   H(+) + diphosphate(3-) + AMP + L-tryptophyl-tRNA(Trp) ⇌ ATP + tRNA(Trp) + L-tryptophan zwitterion  (intracellular)
   Genes: Haur_0220 or MetaCyc_GHYA_223_MONOMER
   KEGG R03664

24. L-Tyrosine:tRNA(Tyr) ligase (AMP-forming) (MNXR39679_i), EC 6.1.1.1
   H(+) + diphosphate(3-) + AMP + L-tyrosyl-tRNA(Tyr) ⇌ ATP + L-tyrosine zwitterion + tRNA(Tyr)  (intracellular)
   Genes: Haur_3699 or MetaCyc_GHYA_3741_MONOMER
   KEGG R02918

25. L-proline:tRNA(Pro) ligase (AMP-forming) (MNXR39691_i), EC 6.1.1.15
   H(+) + diphosphate(3-) + AMP + L-prolyl-tRNA(Pro) ⇌ L-proline + ATP + tRNA(Pro)  (intracellular)
   Genes: Haur_3563 or Haur_4872 or MetaCyc_GHYA_1022_MONOMER or MetaCyc_GHYA_3600_MONOMER or MetaCyc_GHYA_4932_MONOMER
   KEGG R03661

26. L-Glutamate:tRNA(Gln) ligase (AMP-forming) (MNXR59509_i), EC 6.1.1.24
   H(+) + ATP + tRNA(Gln) + L-glutamate ⇌ diphosphate(3-) + AMP + L-glutamyl-tRNA(Glu)  (intracellular)
   Genes: MetaCyc_GHYA_769_MONOMER
   KEGG R03651

27. 10-Formyltetrahydrofolate:L-methionyl-tRNA N-formyltransferase (MNXR55425_i), EC 2.1.2.9
   (6S)-5,6,7,8-tetrahydrofolate + N-formylmethionyl-tRNA(fMet) ⇌ 10-formyltetrahydrofolate(2-) + Met-tRNA(Met)  (intracellular)
   Genes: Haur_4832
   KEGG R03940

Genes: Haur_2965, MetaCyc_GHYA_2997_MONOMER, Haur_4832, Haur_0757, MetaCyc_GHYA_769_MONOMER, Haur_2971, MetaCyc_GHYA_3003_MONOMER, Haur_2363, MetaCyc_GHYA_2391_MONOMER, Haur_2246, Haur_3835, MetaCyc_GHYA_2274_MONOMER, MetaCyc_GHYA_3878_MONOMER, Haur_3836, Haur_4633, MetaCyc_GHYA_3879_MONOMER, MetaCyc_GHYA_4690_MONOMER, Haur_4133, Haur_4135, MetaCyc_GHYA_4179_MONOMER, MetaCyc_GHYA_4181_MONOMER, Haur_3108, MetaCyc_GHYA_3140_MONOMER, MetaCyc_GHYA_4310_MONOMER, Haur_4697, MetaCyc_GHYA_4754_MONOMER, Haur_1411, MetaCyc_GHYA_1433_MONOMER, Haur_4342, MetaCyc_GHYA_4395_MONOMER, Haur_2785, MetaCyc_GHYA_2816_MONOMER, Haur_2855, MetaCyc_GHYA_2886_MONOMER, Haur_3635, MetaCyc_GHYA_3674_MONOMER, Haur_1675, MetaCyc_GHYA_1699_MONOMER, Haur_4419, MetaCyc_GHYA_4474_MONOMER, Haur_2850, MetaCyc_GHYA_4689_MONOMER, MetaCyc_GHYA_2881_MONOMER, Haur_0220, MetaCyc_GHYA_223_MONOMER, Haur_3699, MetaCyc_GHYA_3741_MONOMER, Haur_3563, Haur_4872, MetaCyc_GHYA_1022_MONOMER, MetaCyc_GHYA_3600_MONOMER, MetaCyc_GHYA_4932_MONOMER, Haur_0097, Haur_2561, Haur_3985, MetaCyc_GHYA_98_MONOMER, MetaCyc_GHYA_2589_MONOMER